EMBL GEMs Spiroplasma mirum ATCC 29335 SMCA: Transport, Outer Membrane
Organism: Spiroplasma mirum ATCC 29335 SMCA
4 reactions.
The model file names no subsystems; reactions are grouped by the subsystem or pathway that their identifiers have in BiGG, VMH, KEGG or MetaCyc, so a group may be only a fragment of its pathway.

1. 4-hydroxybenzaldehyde transport via diffusion (extracellular to periplasm) (4HBALDtex)
   4-Hydroxybenzaldehyde [extracellular space] <-> 4-Hydroxybenzaldehyde [periplasm]

2. 4-Hydroxybenzoate transport (extracellular) (4HBZtex)
   4-Hydroxybenzoate [extracellular space] <-> 4-Hydroxybenzoate [periplasm]

3. Benzaldehyde transport via diffusion (Extra-organism to periplasm) (BZALtex)
   Benzaldehyde [periplasm] <-> Benzaldehyde [extracellular space]

4. Fatty acid (dodecanoate) transport via facilitated irreversible diffusion (extracellular to periplasm) (DDCAtexi)
   Dodecanoate (n-C12:0) [extracellular space] -> Dodecanoate (n-C12:0) [periplasm]